Pathway: Biosynthesis of enediyne antibiotics - Rhodococcus pseudokoreensis
KEGG pathway rpsk01059
Organism: Rhodococcus pseudokoreensis (Prokaryotes > Bacteria > Actinomycetota > Rhodococcus)
Derived from the reference map by orthology, which does not show that the pathway is active here.
Class: Metabolism > Metabolism of terpenoids and polyketides

[Genes]
- JWS13_05735: epoxide hydrolase [K21159]
- JWS13_15495: alpha/beta fold hydrolase [K21159]
- JWS13_18315: epoxide hydrolase [K21159]
